# RNA biosynthesis > RNA polymerase II-dependent transcription > transcription elongation > PAF1C transcription initiation and elongation complex > component VIP6/CTR9

Organism: Solanum lycopersicum
Source: MapMan bin assignment (MapMan store resource 539)

Genes assigned to this bin (2):
- Solyc07g041510
- Solyc07g041550

Identifier: 15.3.5.1.4
Parent bin: RNA biosynthesis > RNA polymerase II-dependent transcription > transcription elongation > PAF1C transcription initiation and elongation complex
